Pathway: Sulfur metabolism - Aeromicrobium chenweiae
KEGG pathway aez00920
Organism: Aeromicrobium chenweiae (Prokaryotes > Bacteria > Actinomycetota > Aeromicrobium)
The steps and any description are KEGG's general ones. This genome's genes are matched to them by orthology.
Class: Metabolism > Energy metabolism

Sulfur is an essential element for life and the metabolism of organic sulfur compounds plays an important role in the global sulfur cycle. Sulfur occurs in various oxidation states ranging from +6 in sulfate to -2 in sulfide (H2S). Sulfate reduction can occur in both an energy consuming assimilatory pathway and an energy producing dissimilatory pathway. The assimilatory pathway, which is found in a wide range of organisms, produces reduced sulfur compounds for the biosynthesis of S-containing amino acids and does not lead to direct excretion of sulfide. In the dissimilatory pathway, which is restricted to obligatory anaerobic bacterial and archaeal lineages, sulfate (or sulfur) is the terminal electron acceptor of the respiratory chain producing large quantities of inorganic sulfide. Both pathways start from the activation of sulfate by reaction with ATP to form adenylyl sulfate (APS). In the assimilatory pathway APS is converted to 3'-phosphoadenylyl sulfate (PAPS) and then reduced to sulfite, and sulfite is further reduced to sulfide by the assimilatory sulfite reductase. In the dissimilatory pathway APS is directly reduced to sulfite, and sulfite is further reduced to sulfide by the dissimilatory sulfite reductase. The capacity for oxidation of sulfur is quite widespread among bacteria and archaea, comprising phototrophs and chemolithoautotrophs. The SOX (sulfur-oxidation) system is a well-known sulfur oxidation pathway and is found in both photosynthetic and non-photosynthetic sulfur-oxidizing bacteria. Green sulfur bacteria and purple sulfur bacteria carry out anoxygenic photosynthesis with reduced sulfur compounds such as sulfide and elemental sulfur, as well as thiosulfate (in some species with the SOX system), as the electron donor for photoautotrophic growth. In some chemolithoautotrophic sulfur oxidizers (such as Thiobacillus denitrificans), it has been suggested that dissimilatory sulfur reduction enzymes operate in the reverse direction, forming a sulfur oxidation pathway from sulfite to APS and then to sulfate.

## Cysteine biosynthesis, serine => cysteine (module M00021, complete in this genome)
1) L-Serine => O-Acetyl-L-serine. L-Serine + Acetyl-CoA <=> O-Acetyl-L-serine + CoA (R00586, EC 2.3.1.30). Catalysed by serine O-acetyltransferase: C3E78_00715.
2) O-Acetyl-L-serine + Hydrogen sulfide => L-Cysteine. O-Acetyl-L-serine + Hydrogen sulfide <=> L-Cysteine + Acetate (R00897, EC 2.5.1.47). Catalysed by cysteine synthase: C3E78_15675.

## Assimilatory sulfate reduction, sulfate => H2S (module M00176, partly present)
1) Sulfate <=> Adenylyl sulfate. ATP + Sulfate <=> Diphosphate + Adenylyl sulfate (R00529, EC 2.7.7.4). Catalysed by sulfate adenylyltransferase subunit 1: C3E78_09585; sulfate adenylyltransferase subunit 2: C3E78_09580.
2) Adenylyl sulfate => 3'-Phosphoadenylyl sulfate. Reaction R00509. No gene is listed for this step.
3) 3'-Phosphoadenylyl sulfate => Sulfite. Thioredoxin + 3'-Phosphoadenylyl sulfate <=> Thioredoxin disulfide + Sulfite + Adenosine 3',5'-bisphosphate (R02021, EC 1.8.4.8). Catalysed by phosphoadenosine phosphosulfate reductase: C3E78_09575.
4) Sulfite <=> Hydrogen sulfide. Hydrogen sulfide + 6 Oxidized ferredoxin + 3 H2O <=> Sulfite + 6 Reduced ferredoxin + 6 H+ (R00859, EC 1.8.7.1). Catalysed by sulfite reductase (ferredoxin): C3E78_10585.

## Further reactions
  O-Succinyl-L-homoserine + Hydrogen sulfide => Succinate + L-Homocysteine. O-Succinyl-L-homoserine + Hydrogen sulfide <=> L-Homocysteine + Succinate (R01288, EC 2.5.1.48). Catalysed by cystathionine gamma-synthase: C3E78_06185, C3E78_10720.
  Thiosulfate => Sulfite. Thiosulfate + Cyanide ion <=> Sulfite + Thiocyanate (R01931, EC 2.8.1.1). Catalysed by thiosulfate/3-mercaptopyruvate sulfurtransferase: C3E78_02630, C3E78_08975.
  L-Homoserine => O-Succinyl-L-homoserine. Succinyl-CoA + L-Homoserine <=> CoA + O-Succinyl-L-homoserine (R01777, EC 2.3.1.46). Catalysed by homoserine O-acetyltransferase/O-succinyltransferase: C3E78_17540.
  Alkanesulfonate => Sulfite. Alkanesulfonate + Reduced FMN + Oxygen <=> Aldehyde + FMN + Sulfite + H2O (R07210, EC 1.14.14.5). Catalysed by FMN reductase: C3E78_00905; alkanesulfonate monooxygenase: C3E78_02985.
  Methanesulfonic acid => Sulfite. Methanesulfonic acid + Reduced FMN + Oxygen <=> FMN + Sulfite + H2O + Formaldehyde (R10206, EC 1.14.14.34, 1.14.14.5). Catalysed by FMN reductase: C3E78_00905; alkanesulfonate monooxygenase: C3E78_02985.

## Other genes on the map
  C3E78_14250: sulfate ABC transporter substrate-binding protein [K23163]
  cysT (C3E78_14255): sulfate ABC transporter permease subunit CysT [K02046]
  C3E78_14260: sulfate ABC transporter [K02047]
  C3E78_14265: sulfate ABC transporter ATP-binding protein [K02045; EC 7.3.2.3]

## Modules complete in this genome
  Cysteine biosynthesis, serine => cysteine (M00021)
